Organism: Ewingella americana ATCC 33852. Proteins placed by automatic annotation (unreviewed entries).

Member: galactokinase (EC 2.7.1.6). Genes: galK (GEAM_0820, A0A085GLG3)
  alpha-D-galactose + ATP = alpha-D-galactose 1-phosphate + ADP + H(+) [RHEA:13553]
Member: UDP-glucose--hexose-1-phosphate uridylyltransferase (EC 2.7.7.12). Genes: galT (GEAM_0821, A0A085GLG4)
  alpha-D-galactose 1-phosphate + UDP-alpha-D-glucose = alpha-D-glucose 1-phosphate + UDP-alpha-D-galactose [RHEA:13989]
Member: UDP-glucose 4-epimerase (EC 5.1.3.2). Genes: galE (GEAM_0822, A0A085GLG5)
  UDP-alpha-D-glucose = UDP-alpha-D-galactose [RHEA:22168]

Pathway: galactose metabolism (carbohydrate metabolism) in Ewingella americana ATCC 33852.
